# RNA biosynthesis > transcriptional activation > C2C2 superfamily > GATA transcription factor

Organism: Ostreococcus lucimarinus
Source: MapMan bin assignment (Mercator4 X4, Ensembl Plants 39)

Genes assigned to this bin (5):
- OSTLU_30438 (predicted protein)
- OSTLU_15409 (hypothetical protein)
- OSTLU_32750 (hypothetical protein)
- OSTLU_93136 (hypothetical protein)
- OSTLU_14167 (predicted protein)

Identifier: 15.7.1.3
Parent bin: RNA biosynthesis > transcriptional activation > C2C2 superfamily
